A KEGG organism pathway
Organism: Falsirhodobacter algicola (Prokaryotes > Bacteria > Alphaproteobacteria > Falsirhodobacter)
Derived from the reference map by orthology, which does not show that the pathway is active here.

Reaction sequence 1:
Step 1: Acetyl-[acyl-carrier protein] + Malonyl-[acyl-carrier protein] => Acetoacetyl-[acp]. Acetyl-[acyl-carrier protein] + Malonyl-[acyl-carrier protein] <=> Acetoacetyl-[acp] + CO2 + Acyl-carrier protein (R04355, EC 2.3.1.179, 2.3.1.41). Catalysed by 3-oxoacyl-[acyl-carrier-protein] synthase I: fabB (GR316_05820); 3-oxoacyl-[acyl-carrier-protein] synthase II: fabF (GR316_01960).
Step 2: Acetoacetyl-[acp] <=> (3R)-3-Hydroxybutanoyl-[acyl-carrier protein]. (3R)-3-Hydroxybutanoyl-[acyl-carrier protein] + NADP+ <=> Acetoacetyl-[acp] + NADPH + H+ (R04533, EC 1.1.1.100). Catalysed by 3-oxoacyl-[acyl-carrier protein] reductase: GR316_12745, fabG (GR316_01940), GR316_03980.
Step 3: (3R)-3-Hydroxybutanoyl-[acyl-carrier protein] <=> But-2-enoyl-[acyl-carrier protein]. (3R)-3-Hydroxybutanoyl-[acyl-carrier protein] <=> But-2-enoyl-[acyl-carrier protein] + H2O (R04428, EC 4.2.1.59). Catalysed by 3-hydroxyacyl-[acyl-carrier protein] dehydratase / trans-2-decenoyl-[acyl-carrier protein] isomerase: fabA (GR316_05815); 3-hydroxyacyl-[acyl-carrier-protein] dehydratase: fabZ (GR316_03665).
Step 4: But-2-enoyl-[acyl-carrier protein] <=> Butyryl-[acp]. Butyryl-[acp] + NAD+ <=> But-2-enoyl-[acyl-carrier protein] + NADH + H+ (R04429, EC 1.3.1.9). Catalysed by enoyl-[acyl-carrier protein] reductase I: fabI (GR316_02315), GR316_05825. Alternatively: Butyryl-[acp] + NADP+ <=> But-2-enoyl-[acyl-carrier protein] + NADPH + H+ (R04430, EC 1.3.1.10). Catalysed by enoyl-[acyl-carrier protein] reductase I: fabI, GR316_05825.
Step 5: Butyryl-[acp] + Malonyl-[acyl-carrier protein] => 3-Oxohexanoyl-[acp]. Butyryl-[acp] + Malonyl-[acyl-carrier protein] <=> 3-Oxohexanoyl-[acp] + CO2 + Acyl-carrier protein (R04952, EC 2.3.1.179, 2.3.1.41). Catalysed by 3-oxoacyl-[acyl-carrier-protein] synthase I: fabB; 3-oxoacyl-[acyl-carrier-protein] synthase II: fabF.
Step 6: 3-Oxohexanoyl-[acp] <=> (3R)-3-Hydroxyhexanoyl-[acyl-carrier protein]. (3R)-3-Hydroxyhexanoyl-[acyl-carrier protein] + NADP+ <=> 3-Oxohexanoyl-[acp] + NADPH + H+ (R04953, EC 1.1.1.100). Catalysed by 3-oxoacyl-[acyl-carrier protein] reductase: GR316_12745, fabG, GR316_03980.
Step 7: (3R)-3-Hydroxyhexanoyl-[acyl-carrier protein] <=> trans-Hex-2-enoyl-[acp]. (3R)-3-Hydroxyhexanoyl-[acyl-carrier protein] <=> trans-Hex-2-enoyl-[acp] + H2O (R04954, EC 4.2.1.59). Catalysed by 3-hydroxyacyl-[acyl-carrier protein] dehydratase / trans-2-decenoyl-[acyl-carrier protein] isomerase: fabA; 3-hydroxyacyl-[acyl-carrier-protein] dehydratase: fabZ.
Step 8: trans-Hex-2-enoyl-[acp] <=> Hexanoyl-[acp]. Hexanoyl-[acp] + NAD+ <=> trans-Hex-2-enoyl-[acp] + NADH + H+ (R04955, EC 1.3.1.9). Catalysed by enoyl-[acyl-carrier protein] reductase I: fabI, GR316_05825. Alternatively: Hexanoyl-[acp] + NADP+ <=> trans-Hex-2-enoyl-[acp] + NADPH + H+ (R04956, EC 1.3.1.10). Catalysed by enoyl-[acyl-carrier protein] reductase I: fabI, GR316_05825.
Step 9: Hexanoyl-[acp] + Malonyl-[acyl-carrier protein] => 3-Oxooctanoyl-[acp]. Hexanoyl-[acp] + Malonyl-[acyl-carrier protein] <=> 3-Oxooctanoyl-[acp] + CO2 + Acyl-carrier protein (R04957, EC 2.3.1.179, 2.3.1.41). Catalysed by 3-oxoacyl-[acyl-carrier-protein] synthase I: fabB; 3-oxoacyl-[acyl-carrier-protein] synthase II: fabF.
Step 10: 3-Oxooctanoyl-[acp] <=> (3R)-3-Hydroxyoctanoyl-[acyl-carrier protein]. (3R)-3-Hydroxyoctanoyl-[acyl-carrier protein] + NADP+ <=> 3-Oxooctanoyl-[acp] + NADPH + H+ (R04536, EC 1.1.1.100). Catalysed by 3-oxoacyl-[acyl-carrier protein] reductase: GR316_12745, fabG, GR316_03980.
Step 11: (3R)-3-Hydroxyoctanoyl-[acyl-carrier protein] <=> trans-Oct-2-enoyl-[acp]. (3R)-3-Hydroxyoctanoyl-[acyl-carrier protein] <=> trans-Oct-2-enoyl-[acp] + H2O (R04537, EC 4.2.1.59). Catalysed by 3-hydroxyacyl-[acyl-carrier protein] dehydratase / trans-2-decenoyl-[acyl-carrier protein] isomerase: fabA; 3-hydroxyacyl-[acyl-carrier-protein] dehydratase: fabZ.
Step 12: trans-Oct-2-enoyl-[acp] <=> Octanoyl-[acp]. Octanoyl-[acp] + NAD+ <=> trans-Oct-2-enoyl-[acp] + NADH + H+ (R04958, EC 1.3.1.9). Catalysed by enoyl-[acyl-carrier protein] reductase I: fabI, GR316_05825. Alternatively: Octanoyl-[acp] + NADP+ <=> trans-Oct-2-enoyl-[acp] + NADPH + H+ (R04959, EC 1.3.1.10). Catalysed by enoyl-[acyl-carrier protein] reductase I: fabI, GR316_05825.
Step 13: Octanoyl-[acp] + Malonyl-[acyl-carrier protein] => 3-Oxodecanoyl-[acp]. Octanoyl-[acp] + Malonyl-[acyl-carrier protein] <=> 3-Oxodecanoyl-[acp] + CO2 + Acyl-carrier protein (R04960, EC 2.3.1.179, 2.3.1.41). Catalysed by 3-oxoacyl-[acyl-carrier-protein] synthase I: fabB; 3-oxoacyl-[acyl-carrier-protein] synthase II: fabF.
Step 14: 3-Oxodecanoyl-[acp] <=> (3R)-3-Hydroxydecanoyl-[acyl-carrier protein]. (3R)-3-Hydroxydecanoyl-[acyl-carrier protein] + NADP+ <=> 3-Oxodecanoyl-[acp] + NADPH (R04534, EC 1.1.1.100). Catalysed by 3-oxoacyl-[acyl-carrier protein] reductase: GR316_12745, fabG, GR316_03980.
Step 15: (3R)-3-Hydroxydecanoyl-[acyl-carrier protein] <=> trans-Dec-2-enoyl-[acp]. (3R)-3-Hydroxydecanoyl-[acyl-carrier protein] <=> trans-Dec-2-enoyl-[acp] + H2O (R04535, EC 4.2.1.59). Catalysed by 3-hydroxyacyl-[acyl-carrier protein] dehydratase / trans-2-decenoyl-[acyl-carrier protein] isomerase: fabA; 3-hydroxyacyl-[acyl-carrier-protein] dehydratase: fabZ.
Step 16: trans-Dec-2-enoyl-[acp] <=> Decanoyl-[acp]. Decanoyl-[acp] + NAD+ <=> trans-Dec-2-enoyl-[acp] + NADH + H+ (R04961, EC 1.3.1.9). Catalysed by enoyl-[acyl-carrier protein] reductase I: fabI, GR316_05825. Alternatively: Decanoyl-[acp] + NADP+ <=> trans-Dec-2-enoyl-[acp] + NADPH + H+ (R04962, EC 1.3.1.10). Catalysed by enoyl-[acyl-carrier protein] reductase I: fabI, GR316_05825.
Step 17: Decanoyl-[acp] + Malonyl-[acyl-carrier protein] => 3-Oxododecanoyl-[acp]. Decanoyl-[acp] + Malonyl-[acyl-carrier protein] <=> 3-Oxododecanoyl-[acp] + CO2 + Acyl-carrier protein (R04963, EC 2.3.1.179, 2.3.1.41). Catalysed by 3-oxoacyl-[acyl-carrier-protein] synthase I: fabB; 3-oxoacyl-[acyl-carrier-protein] synthase II: fabF.
Step 18: 3-Oxododecanoyl-[acp] <=> (3R)-3-Hydroxydodecanoyl-[acyl-carrier protein]. (3R)-3-Hydroxydodecanoyl-[acyl-carrier protein] + NADP+ <=> 3-Oxododecanoyl-[acp] + NADPH + H+ (R04964, EC 1.1.1.100). Catalysed by 3-oxoacyl-[acyl-carrier protein] reductase: GR316_12745, fabG, GR316_03980.
Step 19: (3R)-3-Hydroxydodecanoyl-[acyl-carrier protein] <=> trans-Dodec-2-enoyl-[acp]. (3R)-3-Hydroxydodecanoyl-[acyl-carrier protein] <=> trans-Dodec-2-enoyl-[acp] + H2O (R04965, EC 4.2.1.59). Catalysed by 3-hydroxyacyl-[acyl-carrier protein] dehydratase / trans-2-decenoyl-[acyl-carrier protein] isomerase: fabA; 3-hydroxyacyl-[acyl-carrier-protein] dehydratase: fabZ.
Step 20: trans-Dodec-2-enoyl-[acp] <=> Dodecanoyl-[acyl-carrier protein]. Dodecanoyl-[acyl-carrier protein] + NAD+ <=> trans-Dodec-2-enoyl-[acp] + NADH + H+ (R04724, EC 1.3.1.9). Catalysed by enoyl-[acyl-carrier protein] reductase I: fabI, GR316_05825. Alternatively: Dodecanoyl-[acyl-carrier protein] + NADP+ <=> trans-Dodec-2-enoyl-[acp] + NADPH + H+ (R04725, EC 1.3.1.10). Catalysed by enoyl-[acyl-carrier protein] reductase I: fabI, GR316_05825.
Step 21: Dodecanoyl-[acyl-carrier protein] + Malonyl-[acyl-carrier protein] => 3-Oxotetradecanoyl-[acp]. Dodecanoyl-[acyl-carrier protein] + Malonyl-[acyl-carrier protein] <=> 3-Oxotetradecanoyl-[acp] + CO2 + Acyl-carrier protein (R04726, EC 2.3.1.179, 2.3.1.41). Catalysed by 3-oxoacyl-[acyl-carrier-protein] synthase I: fabB; 3-oxoacyl-[acyl-carrier-protein] synthase II: fabF.
Step 22: 3-Oxotetradecanoyl-[acp] <=> (3R)-3-Hydroxytetradecanoyl-[acyl-carrier protein]. (3R)-3-Hydroxytetradecanoyl-[acyl-carrier protein] + NADP+ <=> 3-Oxotetradecanoyl-[acp] + NADPH + H+ (R04566, EC 1.1.1.100). Catalysed by 3-oxoacyl-[acyl-carrier protein] reductase: GR316_12745, fabG, GR316_03980.
Step 23: (3R)-3-Hydroxytetradecanoyl-[acyl-carrier protein] <=> trans-Tetradec-2-enoyl-[acp]. (3R)-3-Hydroxytetradecanoyl-[acyl-carrier protein] <=> trans-Tetradec-2-enoyl-[acp] + H2O (R04568, EC 4.2.1.59). Catalysed by 3-hydroxyacyl-[acyl-carrier protein] dehydratase / trans-2-decenoyl-[acyl-carrier protein] isomerase: fabA; 3-hydroxyacyl-[acyl-carrier-protein] dehydratase: fabZ.
Step 24: trans-Tetradec-2-enoyl-[acp] <=> Tetradecanoyl-[acp]. Tetradecanoyl-[acp] + NAD+ <=> trans-Tetradec-2-enoyl-[acp] + NADH + H+ (R04966, EC 1.3.1.9). Catalysed by enoyl-[acyl-carrier protein] reductase I: fabI, GR316_05825. Alternatively: Tetradecanoyl-[acp] + NADP+ <=> trans-Tetradec-2-enoyl-[acp] + NADPH + H+ (R04967, EC 1.3.1.10). Catalysed by enoyl-[acyl-carrier protein] reductase I: fabI, GR316_05825.
Step 25: Tetradecanoyl-[acp] + Malonyl-[acyl-carrier protein] => 3-Oxohexadecanoyl-[acp]. Tetradecanoyl-[acp] + Malonyl-[acyl-carrier protein] <=> 3-Oxohexadecanoyl-[acp] + CO2 + Acyl-carrier protein (R04968, EC 2.3.1.179, 2.3.1.41). Catalysed by 3-oxoacyl-[acyl-carrier-protein] synthase I: fabB; 3-oxoacyl-[acyl-carrier-protein] synthase II: fabF.
Step 26: 3-Oxohexadecanoyl-[acp] <=> (3R)-3-Hydroxypalmitoyl-[acyl-carrier protein]. (3R)-3-Hydroxypalmitoyl-[acyl-carrier protein] + NADP+ <=> 3-Oxohexadecanoyl-[acp] + NADPH + H+ (R04543, EC 1.1.1.100). Catalysed by 3-oxoacyl-[acyl-carrier protein] reductase: GR316_12745, fabG, GR316_03980.
Step 27: (3R)-3-Hydroxypalmitoyl-[acyl-carrier protein] <=> trans-Hexadec-2-enoyl-[acp]. (3R)-3-Hydroxypalmitoyl-[acyl-carrier protein] <=> trans-Hexadec-2-enoyl-[acp] + H2O (R04544, EC 4.2.1.59). Catalysed by 3-hydroxyacyl-[acyl-carrier protein] dehydratase / trans-2-decenoyl-[acyl-carrier protein] isomerase: fabA; 3-hydroxyacyl-[acyl-carrier-protein] dehydratase: fabZ.
Step 28: trans-Hexadec-2-enoyl-[acp] <=> Hexadecanoyl-[acp]. Hexadecanoyl-[acp] + NAD+ <=> trans-Hexadec-2-enoyl-[acp] + NADH + H+ (R04969, EC 1.3.1.9). Catalysed by enoyl-[acyl-carrier protein] reductase I: fabI, GR316_05825. Alternatively: Hexadecanoyl-[acp] + NADP+ <=> trans-Hexadec-2-enoyl-[acp] + NADPH + H+ (R04970, EC 1.3.1.10). Catalysed by enoyl-[acyl-carrier protein] reductase I: fabI, GR316_05825.

Reaction sequence 2 (genes listed for only part of it):
Step 1: Acetyl-CoA <=> Malonyl-CoA. ATP + Acetyl-CoA + HCO3- <=> ADP + Orthophosphate + Malonyl-CoA (R00742, EC 6.4.1.2). Catalysed by acetyl-CoA carboxylase, biotin carboxylase subunit: accC (GR316_04210); acetyl-CoA carboxylase carboxyl transferase subunit alpha: GR316_06300; acetyl-CoA carboxylase carboxyl transferase subunit beta: GR316_09590; acetyl-CoA carboxylase biotin carboxyl carrier protein: accB (GR316_04205).
Step 2: Malonyl-CoA => Malonyl-[acyl-carrier protein]. Malonyl-CoA + Acyl-carrier protein <=> CoA + Malonyl-[acyl-carrier protein] (R01626, EC 2.3.1.39). Catalysed by [acyl-carrier-protein] S-malonyltransferase: fabD (GR316_01935).
Step 3: From the substrate of step 1: Acetyl-CoA => Acetyl-[acyl-carrier protein]. Reaction R01624. No gene is listed for this step.
Step 4: Acetyl-[acyl-carrier protein] + Malonyl-[acyl-carrier protein] => Acetoacetyl-[acp]. Reaction R04355 (fabB, fabF), as in step 1 of reaction sequence 1.
Alternative to steps 3-4: Acetyl-CoA + Malonyl-[acyl-carrier protein] => Acetoacetyl-[acp]. Acetyl-CoA + Malonyl-[acyl-carrier protein] <=> Acetoacetyl-[acp] + CoA + CO2 (R10707, EC 2.3.1.180). Catalysed by 3-oxoacyl-[acyl-carrier-protein] synthase III: fabH (GR316_04540).

Further reactions:
Acyl-[acyl-carrier protein] + Malonyl-[acyl-carrier protein] => 3-Oxoacyl-[acyl-carrier protein]. Acyl-[acyl-carrier protein] + Malonyl-[acyl-carrier protein] <=> 3-Oxoacyl-[acyl-carrier protein] + CO2 + Acyl-carrier protein (R02768, EC 2.3.1.179, 2.3.1.41). Catalysed by 3-oxoacyl-[acyl-carrier-protein] synthase I: fabB; 3-oxoacyl-[acyl-carrier-protein] synthase II: fabF.
3-Oxoacyl-[acyl-carrier protein] <=> (3R)-3-Hydroxyacyl-[acyl-carrier protein]. (3R)-3-Hydroxyacyl-[acyl-carrier protein] + NADP+ <=> 3-Oxoacyl-[acyl-carrier protein] + NADPH + H+ (R02767, EC 1.1.1.100). Catalysed by 3-oxoacyl-[acyl-carrier protein] reductase: GR316_12745, fabG, GR316_03980.
(3R)-3-Hydroxyacyl-[acyl-carrier protein] <=> trans-2,3-Dehydroacyl-[acyl-carrier protein]. (3R)-3-Hydroxyacyl-[acyl-carrier protein] <=> trans-2,3-Dehydroacyl-[acyl-carrier protein] + H2O (R10208, EC 4.2.1.59). Catalysed by 3-hydroxyacyl-[acyl-carrier protein] dehydratase / trans-2-decenoyl-[acyl-carrier protein] isomerase: fabA; 3-hydroxyacyl-[acyl-carrier-protein] dehydratase: fabZ.
trans-2,3-Dehydroacyl-[acyl-carrier protein] <=> Acyl-[acyl-carrier protein]. Acyl-[acyl-carrier protein] + NAD+ <=> trans-2,3-Dehydroacyl-[acyl-carrier protein] + NADH + H+ (R01403, EC 1.3.1.9). Catalysed by enoyl-[acyl-carrier protein] reductase I: fabI, GR316_05825.
trans-2,3-Dehydroacyl-[acyl-carrier protein] <=> Acyl-[acyl-carrier protein]. Acyl-[acyl-carrier protein] + NADP+ <=> trans-2,3-Dehydroacyl-[acyl-carrier protein] + NADPH + H+ (R01404, EC 1.3.1.10). Catalysed by enoyl-[acyl-carrier protein] reductase I: fabI, GR316_05825.
Hexadecanoyl-[acp] + Malonyl-[acyl-carrier protein] => 3-Oxostearoyl-[acp]. Hexadecanoyl-[acp] + Malonyl-[acyl-carrier protein] <=> 3-Oxostearoyl-[acp] + Acyl-carrier protein + CO2 (R07762, EC 2.3.1.179, 2.3.1.41). Catalysed by 3-oxoacyl-[acyl-carrier-protein] synthase I: fabB; 3-oxoacyl-[acyl-carrier-protein] synthase II: fabF.
3-Oxostearoyl-[acp] <=> (3R)-3-Hydroxyoctadecanoyl-[acyl-carrier protein]. 3-Oxostearoyl-[acp] + NADPH + H+ <=> (3R)-3-Hydroxyoctadecanoyl-[acyl-carrier protein] + NADP+ (R07763, EC 1.1.1.100). Catalysed by 3-oxoacyl-[acyl-carrier protein] reductase: GR316_12745, fabG, GR316_03980.
(3R)-3-Hydroxyoctadecanoyl-[acyl-carrier protein] <=> (2E)-Octadecenoyl-[acp]. (3R)-3-Hydroxyoctadecanoyl-[acyl-carrier protein] <=> (2E)-Octadecenoyl-[acp] + H2O (R07764, EC 2.3.1.-, 4.2.1.-). Catalysed by 3-hydroxyacyl-[acyl-carrier-protein] dehydratase: fabZ.
(2E)-Octadecenoyl-[acp] <=> Octadecanoyl-[acyl-carrier protein]. (2E)-Octadecenoyl-[acp] + NADH + H+ <=> Octadecanoyl-[acyl-carrier protein] + NAD+ (R07765, EC 1.3.1.9). Catalysed by enoyl-[acyl-carrier protein] reductase I: fabI, GR316_05825.
trans-Dec-2-enoyl-[acp] <=> cis-Dec-3-enoyl-[acp] (R07639, EC 5.3.3.14). Catalysed by 3-hydroxyacyl-[acyl-carrier protein] dehydratase / trans-2-decenoyl-[acyl-carrier protein] isomerase: fabA.

Compounds on the reference map, across all species:
Acetyl-CoA; Malonyl-CoA; Palmitoyl-CoA; Acyl-[acyl-carrier protein]; Acyl-carrier protein; Hexadecanoic acid; Malonate; Long-chain fatty acid; 3-Oxoacyl-[acyl-carrier protein]; trans-2,3-Dehydroacyl-[acyl-carrier protein]; (9Z)-Octadecenoic acid; Oleoyl-[acyl-carrier protein]; Malonyl-[acyl-carrier protein]; (3R)-3-Hydroxyacyl-[acyl-carrier protein]; Octadecanoic acid; Decanoic acid; Dodecanoic acid; Long-chain acyl-CoA; Acetyl-[acyl-carrier protein]; Octadecanoyl-[acyl-carrier protein]; cis-Dec-3-enoyl-[acp]; But-2-enoyl-[acyl-carrier protein]; (3R)-3-Hydroxybutanoyl-[acyl-carrier protein]; (3R)-3-Hydroxydecanoyl-[acyl-carrier protein]; (3R)-3-Hydroxyoctanoyl-[acyl-carrier protein]; (3R)-3-Hydroxypalmitoyl-[acyl-carrier protein]; (3R)-3-Hydroxytetradecanoyl-[acyl-carrier protein]; Dodecanoyl-[acyl-carrier protein]; Acetoacetyl-[acp]; Butyryl-[acp]; 3-Oxohexanoyl-[acp]; (3R)-3-Hydroxyhexanoyl-[acyl-carrier protein]; trans-Hex-2-enoyl-[acp]; Hexanoyl-[acp]; 3-Oxooctanoyl-[acp]; trans-Oct-2-enoyl-[acp]; Octanoyl-[acp]; 3-Oxodecanoyl-[acp]; trans-Dec-2-enoyl-[acp]; Decanoyl-[acp]; 3-Oxododecanoyl-[acp]; (3R)-3-Hydroxydodecanoyl-[acyl-carrier protein]; trans-Dodec-2-enoyl-[acp]; 3-Oxotetradecanoyl-[acp]; trans-Tetradec-2-enoyl-[acp]; Tetradecanoyl-[acp]; 3-Oxohexadecanoyl-[acp]; trans-Hexadec-2-enoyl-[acp]; Hexadecanoyl-[acp]; Octanoic acid; Tetradecanoic acid; (9Z)-Hexadecenoic acid; 3-Oxostearoyl-[acp]; (3R)-3-Hydroxyoctadecanoyl-[acyl-carrier protein]; (2E)-Octadecenoyl-[acp]; Hexadecenoyl-[acyl-carrier protein]; Long-chain acyl-[acyl-carrier protein]; n-7 Unsaturated acyl-[acyl-carrier protein]

This pathway is Fatty acid biosynthesis - Falsirhodobacter algicola.
KEGG pathway fap00061
Class: Metabolism > Lipid metabolism

Modules complete in this genome:
Fatty acid biosynthesis, initiation (M00082)
Fatty acid biosynthesis, elongation (M00083)

Related pathways:
Citrate cycle (TCA cycle); Fatty acid degradation; beta-Alanine metabolism; Glycerolipid metabolism; Glycerophospholipid metabolism; Pyruvate metabolism; Lipoic acid metabolism
